Riboflavin biosynthesis in Ilyobacter polytropus DSM 2926

Class: Cofactor biosynthesis. Proteins placed by automatic annotation (unreviewed entries).

Sub-pathway: 2-hydroxy-3-oxobutyl phosphate from D-ribulose 5-phosphate
Step 1 of 1: 3,4-dihydroxy-2-butanone-4-phosphate synthase (EC 4.1.99.12); GTP cyclohydrolase II (EC 3.5.4.25). Genes: ribBA (Ilyop_2022, E3HBH8)
  D-ribulose 5-phosphate = (2S)-2-hydroxy-3-oxobutyl phosphate + formate + H(+) [RHEA:18457]
  GTP + 4 H2O = 2,5-diamino-6-hydroxy-4-(5-phosphoribosylamino)-pyrimidine + formate + 2 phosphate + 3 H(+) [RHEA:23704]

Sub-pathway: 5-amino-6-(D-ribitylamino)uracil from GTP
Step 2 of 4: diaminohydroxyphosphoribosylaminopyrimidine deaminase (EC 3.5.4.26); 5-amino-6-(5-phosphoribosylamino)uracil reductase (EC 1.1.1.193). Genes: Ilyop_2020 (E3HBH6)
  2,5-diamino-6-hydroxy-4-(5-phosphoribosylamino)-pyrimidine + H2O + H(+) = 5-amino-6-(5-phospho-D-ribosylamino)uracil + NH4(+) [RHEA:21868]
  5-amino-6-(5-phospho-D-ribitylamino)uracil + NADP(+) = 5-amino-6-(5-phospho-D-ribosylamino)uracil + NADPH + H(+) [RHEA:17845]

Sub-pathway: riboflavin from 2-hydroxy-3-oxobutyl phosphate and 5-amino-6-(D-ribitylamino)uracil
Step 1 of 2: 6,7-dimethyl-8-ribityllumazine synthase (EC 2.5.1.78). Genes: ribH (Ilyop_2019, E3HBH5)
  (2S)-2-hydroxy-3-oxobutyl phosphate + 5-amino-6-(D-ribitylamino)uracil = 6,7-dimethyl-8-(1-D-ribityl)lumazine + phosphate + 2 H2O + H(+) [RHEA:26152]
